Organism: Mus musculus (translated from human by orthology)
Modification: phosphorylation
Evidence: text mining, prediction, high-throughput screens or automatic expansion of pathway diagrams; not curated as such by hand; the effect may be indirect

Proteins and sites reported downstream:
1. Chek1: Ser345 [PhosphoNetworks]
2. Prkaca: Thr49 [PhosphoNetworks]; Thr198 [PhosphoNetworks]; Tyr331 [PhosphoNetworks]
3. Rps6ka2: Tyr217 [PhosphoNetworks]; Tyr573 [PhosphoNetworks]
4. Ruvbl1: Thr153 [PhosphoNetworks]
5. Zyx: Tyr173 [PhosphoNetworks]

Upstream protein: Tesk2
Protein name: Dual specificity testis-specific protein kinase 2